# Alanine, aspartate and glutamate metabolism - Spiroplasma taiwanense
KEGG pathway stai00250
Organism: Spiroplasma taiwanense (Prokaryotes > Bacteria > Mycoplasmatota > Spiroplasma)
Projected from a reference pathway through KEGG orthologs, so not all of it need apply to this organism.
Class: Metabolism > Amino acid metabolism

[Reactions]
* L-Aspartate => L-Asparagine. ATP + L-Aspartate + Ammonia <=> AMP + Diphosphate + L-Asparagine (R00483, EC 6.3.1.1). Catalysed by aspartate--ammonia ligase: asnA (STAIW_v1c00190).
* L-Aspartate => N6-(1,2-Dicarboxyethyl)-AMP. GTP + IMP + L-Aspartate <=> GDP + Orthophosphate + N6-(1,2-Dicarboxyethyl)-AMP (R01135, EC 6.3.4.4). Catalysed by adenylosuccinate synthase: purA (STAIW_v1c10870).
* N6-(1,2-Dicarboxyethyl)-AMP => Fumarate. N6-(1,2-Dicarboxyethyl)-AMP <=> Fumarate + AMP (R01083, EC 4.3.2.2). Catalysed by adenylosuccinate lyase: purB (STAIW_v1c10860).
